Peptidoglycan biosynthesis in Streptomyces azureus

Class: Cell wall biogenesis. Proteins placed by automatic annotation (unreviewed entries).

Member: D-alanine--D-alanine ligase (EC 6.3.2.4). Genes: ddl (SAZU_6201, A0A0K8PV51)
  2 D-alanine + ATP = D-alanyl-D-alanine + ADP + phosphate + H(+) [RHEA:11224]
Member: UDP-N-acetylmuramate dehydrogenase (EC 1.3.1.98). Genes: murB (SAZU_8131, A0A0K8PZC3)
  UDP-N-acetyl-alpha-D-muramate + NADP(+) = UDP-N-acetyl-3-O-(1-carboxyvinyl)-alpha-D-glucosamine + NADPH + H(+) [RHEA:12248]
Member: UDP-N-acetylmuramoyl-L-alanine--D-glutamate ligase (EC 6.3.2.9). Genes: murD (SAZU_1908, A0A0K8PH04)
  UDP-N-acetyl-alpha-D-muramoyl-L-alanine + D-glutamate + ATP = UDP-N-acetyl-alpha-D-muramoyl-L-alanyl-D-glutamate + ADP + phosphate + H(+) [RHEA:16429]
Member: UDP-N-acetylglucosamine 1-carboxyvinyltransferase (EC 2.5.1.7). Genes: murA (SAZU_5826, A0A0K8PT45)
  phosphoenolpyruvate + UDP-N-acetyl-alpha-D-glucosamine = UDP-N-acetyl-3-O-(1-carboxyvinyl)-alpha-D-glucosamine + phosphate [RHEA:18681]
Member: UDP-N-acetylmuramate--L-alanine ligase (EC 6.3.2.8). Genes: murC (SAZU_3495, A0A0K8PLA8)
  UDP-N-acetyl-alpha-D-muramate + L-alanine + ATP = UDP-N-acetyl-alpha-D-muramoyl-L-alanine + ADP + phosphate + H(+) [RHEA:23372]
Member: UDP-N-acetylmuramoyl-L-alanyl-D-glutamate--2,6-diaminopimelate ligase (EC 6.3.2.13). Genes: murE (SAZU_5173, A0A0K8PR32)
  UDP-N-acetyl-alpha-D-muramoyl-L-alanyl-D-glutamate + meso-2,6-diaminopimelate + ATP = UDP-N-acetyl-alpha-D-muramoyl-L-alanyl-gamma-D-glutamyl-meso-2,6-diaminopimelate + ADP + phosphate + H(+) [RHEA:23676]
Member: UDP-N-acetylmuramoyl-tripeptide--D-alanyl-D-alanine ligase (EC 6.3.2.10). Genes: murF (SAZU_5174, A0A0K8PR25)
  D-alanyl-D-alanine + UDP-N-acetyl-alpha-D-muramoyl-L-alanyl-gamma-D-glutamyl-meso-2,6-diaminopimelate + ATP = UDP-N-acetyl-alpha-D-muramoyl-L-alanyl-gamma-D-glutamyl-meso-2,6-diaminopimeloyl-D-alanyl-D-alanine + ADP + phosphate + H(+) [RHEA:28374]
Member: phospho-N-acetylmuramoyl-pentapeptide-transferase (EC 2.7.8.13). Genes: mraY (SAZU_5175, A0A0K8PRD3)
  UDP-N-acetyl-alpha-D-muramoyl-L-alanyl-gamma-D-glutamyl-meso-2,6-diaminopimeloyl-D-alanyl-D-alanine + di-trans,octa-cis-undecaprenyl phosphate = di-trans,octa-cis-undecaprenyl diphospho-N-acetyl-alpha-D-muramoyl-L-alanyl-D-glutamyl-meso-2,6-diaminopimeloyl-D-alanyl-D-alanine + UMP [RHEA:28386]
Member: undecaprenyldiphospho-muramoylpentapeptide beta-N-acetylglucosaminyltransferase (EC 2.4.1.227). Genes: murG (SAZU_1910, A0A0K8PHG9)
  di-trans,octa-cis-undecaprenyl diphospho-N-acetyl-alpha-D-muramoyl-L-alanyl-D-glutamyl-meso-2,6-diaminopimeloyl-D-alanyl-D-alanine + UDP-N-acetyl-alpha-D-glucosamine = di-trans,octa-cis-undecaprenyl diphospho-[N-acetyl-alpha-D-glucosaminyl-(1->4)]-N-acetyl-alpha-D-muramoyl-L-alanyl-D-glutamyl-meso-2,6-diaminopimeloyl-D-alanyl-D-alanine + UDP + H(+) [RHEA:31227]
Member: lipid II isoglutaminyl synthase (glutamine-hydrolyzing) (EC 6.3.5.13); glutaminase (EC 3.5.1.2). Genes: gatD (SAZU_3205, A0A0K8PLU8)
  beta-D-GlcNAc-(1->4)-Mur2Ac(oyl-L-Ala-gamma-D-Glu-L-Lys-D-Ala-D-Ala)-di-trans,octa-cis-undecaprenyl diphosphate + L-glutamine + ATP + H2O = beta-D-GlcNAc-(1->4)-Mur2Ac(oyl-L-Ala-D-isoglutaminyl-L-Lys-D-Ala-D-Ala)-di-trans,octa-cis-undecaprenyl diphosphate + L-glutamate + ADP + phosphate + H(+) [RHEA:57928]
  L-glutamine + H2O = L-glutamate + NH4(+) [RHEA:15889]
Member: lipid II isoglutaminyl synthase (glutamine-hydrolyzing) (EC 6.3.5.13). Genes: murT (SAZU_3206, A0A0K8PKG1)
  beta-D-GlcNAc-(1->4)-Mur2Ac(oyl-L-Ala-gamma-D-Glu-L-Lys-D-Ala-D-Ala)-di-trans,octa-cis-undecaprenyl diphosphate + L-glutamine + ATP + H2O = beta-D-GlcNAc-(1->4)-Mur2Ac(oyl-L-Ala-D-isoglutaminyl-L-Lys-D-Ala-D-Ala)-di-trans,octa-cis-undecaprenyl diphosphate + L-glutamate + ADP + phosphate + H(+) [RHEA:57928]
  beta-D-GlcNAc-(1->4)-Mur2Ac(oyl-L-Ala-gamma-D-Glu-L-Lys-D-Ala-D-Ala)-di-trans,octa-cis-undecaprenyl diphosphate + ATP = beta-D-GlcNAc-(1->4)-Mur2Ac(oyl-L-Ala-gamma-D-O-P-Glu-L-Lys-D-Ala-D-Ala)-di-trans,octa-cis-undecaprenyl diphosphate + ADP [RHEA:59488]
  beta-D-GlcNAc-(1->4)-Mur2Ac(oyl-L-Ala-gamma-D-O-P-Glu-L-Lys-D-Ala-D-Ala)-di-trans,octa-cis-undecaprenyl diphosphate + NH4(+) = beta-D-GlcNAc-(1->4)-Mur2Ac(oyl-L-Ala-D-isoglutaminyl-L-Lys-D-Ala-D-Ala)-di-trans,octa-cis-undecaprenyl diphosphate + phosphate + H(+) [RHEA:57932]
Other members. Genes: SAZU_0955 (A0A0K8PEN9), SAZU_0956 (A0A0K8PFP3), SAZU_1749 (A0A0K8PGK1), SAZU_1526 (A0A0K8PHB5), SAZU_3115 (A0A0K8PKJ8), SAZU_4244 (A0A0K8PNB3), SAZU_5597 (A0A0K8PSL0), SAZU_7425 (A0A0K8PXW6), SAZU_7690 (A0A0K8PYB3)
